EMBL GEMs Actinomyces marimammalium DSM 15383: Glycolysis / Gluconeogenesis
Organism: Actinomyces marimammalium DSM 15383
19 reactions and 19 genes.
The model file names no subsystems; reactions are grouped by the subsystem or pathway that their identifiers have in BiGG, VMH, KEGG or MetaCyc, so a group may be only a fragment of its pathway.

reaction | equation | compartment | EC | gene rule | PMID
Enolase | D-Glycerate 2-phosphate <=> H2O + Phosphoenolpyruvate | cytosol | 4.2.1.11 | WP_075361100.1 | -
Pyruvate kinase | ADP + H+ + Phosphoenolpyruvate => ATP + Pyruvate | cytosol | 2.7.1.40 | WP_075361365.1 | -
L-lactate dehydrogenase | L-Lactate + NAD+ <=> H+ + NADH + Pyruvate | cytosol | 1.1.1.27 | WP_075361497.1 | -
PEPCK re | GTP + Oxaloacetate => CO2 + GDP + Phosphoenolpyruvate | cytosol | 4.1.1.32 | WP_075362008.1 | -
Phosphoglycerate mutase | D-Glycerate 2-phosphate <=> 3-Phospho-D-glycerate | cytosol | 5.4.2.12 | WP_075361664.1 or WP_075361733.1 | -
Phosphoglycerate kinase | 3-Phospho-D-glycerate + ATP <=> 3-Phospho-D-glyceroyl phosphate + ADP | cytosol | 2.7.2.3 | WP_075361349.1 | -
Glyceraldehyde-3-phosphate dehydrogenase | Glyceraldehyde 3-phosphate + NAD+ + Phosphate <=> 3-Phospho-D-glyceroyl phosphate + H+ + NADH | cytosol | 1.2.1.59 | WP_075361350.1 | -
Fructose-bisphosphate aldolase | D-Fructose 1,6-bisphosphate <=> Dihydroxyacetone phosphate + Glyceraldehyde 3-phosphate | cytosol | 4.1.2.13 | WP_075361231.1 or WP_075362023.1 | -
Triose-phosphate isomerase | Dihydroxyacetone phosphate <=> Glyceraldehyde 3-phosphate | cytosol | 5.3.1.1 | WP_075361348.1 or WP_075361349.1 | -
Glucose-1-phosphatase | D-Glucose 1-phosphate + H2O => D-Glucose + Phosphate | cytosol | 3.1.3.10 | - | -
Hexokinase (D-glucose:ATP) | ATP + D-Glucose => ADP + D-Glucose 6-phosphate + H+ | cytosol | 2.7.1.2 | WP_075360646.1 | -
Glucose-6-phosphate isomerase | D-Glucose 6-phosphate <=> D-Fructose 6-phosphate | cytosol | 5.3.1.9 | WP_075361177.1 | -
Phosphofructokinase | ATP + D-Fructose 6-phosphate => ADP + D-Fructose 1,6-bisphosphate + H+ | cytosol | 2.7.1.11 | WP_075361259.1 or WP_084543758.1 | -
1,4-alpha-glucan branching enzyme (glycogen -> bglycogen) | Glycogen => Branching glycogen | cytosol | 2.4.1.18 | WP_075360975.1 | -
Glycogen phosphorylase | Branching glycogen + Phosphate => D-Glucose 1-phosphate | cytosol | 2.4.1.1 | WP_075362001.1 | -
Glucose-1-phosphate adenylyltransferase | ATP + D-Glucose 1-phosphate + H+ => ADPglucose + Diphosphate | cytosol | 2.7.7.27 | WP_075361394.1 | -
Glycogen synthase (ADPGlc) | ADPglucose => ADP + Glycogen + H+ | cytosol | 2.4.1.21 | - | -
Glycogen phosphorylase | Glycogen + Phosphate => D-Glucose 1-phosphate | cytosol | - | WP_075360975.1 or WP_075362001.1 | -
Glycogen debranching enzyme (bglycogen -> glycogen) | Branching glycogen => Glycogen | cytosol | 2.4.1.18 | WP_075361285.1 | -